16bestgem Fragilariopsis cylindrus: formaldehyde oxidation I
Organism: Fragilariopsis cylindrus
4 reactions and 16 genes.

1. glucose-6-phosphate dehydrogenase
   D-glucopyranose 6-phosphate + NADP+ -> 6-phospho D-glucono-1,5-lactone + NADPH + H+  (cytosol)
   Genes: (FRACYDRAFT_275677) or (FRACYDRAFT_207660 and FRACYDRAFT_179718) or (FRACYDRAFT_224010) or (FRACYDRAFT_220076) or (FRACYDRAFT_207660) or (FRACYDRAFT_179718)

2. 6-Phospho-D-glucono-1,5-lactone lactonohydrolase
   6-phospho D-glucono-1,5-lactone + H2O -> H+ + D-gluconate 6-phosphate  (cytosol)
   Genes: (FRACYDRAFT_261737) or (FRACYDRAFT_220076) or (FRACYDRAFT_258801) or (FRACYDRAFT_179718) or (FRACYDRAFT_259433)

3. rxn11040
   D-gluconate 6-phosphate + NAD+ -> D-ribulose 5-phosphate + CO2 + NADH  (cytosol)
   Genes: FRACYDRAFT_211512 and FRACYDRAFT_246854

4. putative glucose-6-phosphate isomerase
   α-D-glucose 6-phosphate <-> β-D-fructofuranose 6-phosphate  (cytosol)
   Genes: (FRACYDRAFT_274454 and FRACYDRAFT_291634) or (FRACYDRAFT_139522) or (FRACYDRAFT_240160 and FRACYDRAFT_235074) or (FRACYDRAFT_240160 and FRACYDRAFT_274454 and FRACYDRAFT_291634 and FRACYDRAFT_235074) or (FRACYDRAFT_274454) or (FRACYDRAFT_235074) or (FRACYDRAFT_291634) or (FRACYDRAFT_186177)